Regulon: AA32G00429 targets
Species: Aethionema arabicum
Database: PlantRegMap
Method: promoter motif matches that lie in conserved elements or pass the FunTFBS conservation filter

Targets with a functional binding site (FunTFBS) (106):
AA102G00228 AA102G00243 AA102G00276 AA105G00038 AA10G00083 AA10G00167 AA10G00168 AA10G00473 AA119G00011 AA11G00098 AA127G00014 AA12G00105 AA12G00162 AA13G00019 AA13G00046 AA13G00055 AA15G00139 AA166G00003 AA16G00085 AA16G00087 AA16G00099 AA18G00077 AA18G00078 AA18G00146 AA20G00066
AA21G00036 AA21G00205 AA21G00319 AA21G00417 AA23G00014 AA23G00082 AA23G00098 AA260G00004 AA26G00065 AA26G00527 AA26G00605 AA29G00072 AA29G00081 AA30G00142 AA31G00338 AA31G00462 AA31G00463 AA31G00792 AA32G00390 AA32G00408 AA32G00541 AA32G00603 AA32G00760 AA32G00761 AA32G00762
AA32G00763 AA32G00917 AA32G00918 AA32G00921 AA32G01122 AA32G01168 AA32G01185 AA35G00076 AA37G00029 AA37G00103 AA38G00059 AA39G00295 AA39G00379 AA39G00446 AA39G00550 AA39G00573 AA39G00574 AA39G00714 AA40G00484 AA40G00632 AA40G00652 AA43G00003 AA44G00057 AA44G00058 AA44G00059
AA44G00429 AA46G00027 AA4G00143 AA4G00315 AA53G00694 AA53G01395 AA55G00050 AA58G00001 AA598G00001 AA5G00125 AA5G00238 AA5G00239 AA60G00032 AA61G00123 AA61G00135 AA61G00286 AA61G00589 AA61G00661 AA62G00015 AA62G00018 AA65G00127 AA65G00142 AA6G00155 AA81G00016 AA88G00009
AA8G00090 AA8G00128 AA8G00234 AA93G00012 AA93G00075 AA96G00053

Targets with a motif in a conserved element (1098):
AA100G00008, AA101G00004, AA101G00010, AA102G00026, AA102G00056, AA102G00062, AA102G00064, AA102G00071, AA102G00106, AA102G00121, AA102G00123, AA102G00223, AA102G00251, AA102G00285, AA1036G00004, AA105G00022, AA105G00023, AA105G00025, AA105G00036, AA105G00037, AA109G00007, AA10G00018, AA10G00020, AA10G00023, AA10G00025,
AA10G00045, AA10G00047, AA10G00136, AA10G00153, AA10G00179, AA10G00208, AA10G00246, AA10G00290, AA10G00291, AA10G00293, AA10G00301, AA10G00321, AA10G00328, AA10G00337, AA10G00342, AA10G00343, AA10G00353, AA10G00359, AA10G00368, AA10G00372, AA10G00408, AA10G00432, AA10G00440, AA10G00455, AA10G00456,
AA10G00462, AA10G00470, AA10G00483, AA112G00003, AA114G00009, AA118G00008, AA118G00026, AA118G00043, AA118G00054, AA118G00055, AA118G00074, AA11G00044, AA11G00046, AA11G00077, AA11G00091, AA11G00092, AA123G00004, AA123G00013, AA123G00026, AA123G00055, AA123G00061, AA123G00077, AA123G00098, AA123G00112, AA123G00173,
AA127G00006, AA128G00001, AA12G00031, AA12G00032, AA12G00061, AA12G00063, AA12G00075, AA12G00129, AA12G00148, AA12G00173, AA12G00186, AA131G00008, AA134G00002, AA137G00003, AA13G00023, AA13G00034, AA13G00045, AA13G00068, AA13G00073, AA13G00091, AA13G00124, AA13G00131, AA13G00132, AA13G00135, AA148G00005,
AA148G00006, AA14G00007, AA14G00010, AA14G00012, AA14G00018, AA14G00032, AA14G00033, AA14G00077, AA14G00103, AA150G00002, AA151G00009, AA154G00012, AA155G00006, AA156G00001, AA15G00022, AA15G00023, AA15G00131, AA15G00147, AA15G00173, AA15G00256, AA15G00293, AA168G00008, AA168G00009, AA16G00084, AA17G00021,
AA17G00042, AA17G00045, AA17G00078, AA17G00095, AA17G00126, AA182G00001, AA184G00003, AA184G00004, AA18G00003, AA18G00010, AA18G00030, AA18G00056, AA18G00075, AA18G00086, AA18G00144, AA18G00187, AA18G00214, AA198G00003, AA198G00004, AA198G00024, AA198G00033, AA19G00003, AA19G00033, AA19G00038, AA19G00079,
AA19G00093, AA19G00113, AA19G00116, AA19G00121, AA19G00124, AA19G00149, AA19G00168, AA19G00203, AA19G00211, AA19G00227, AA19G00229, AA19G00272, AA19G00275, AA19G00317, AA19G00325, AA19G00333, AA19G00347, AA19G00367, AA19G00371, AA19G00419, AA1G00015, AA1G00109, AA1G00110, AA1G00111, AA1G00112,
AA1G00114, AA1G00142, AA208G00004, AA209G00005, AA20G00009, AA20G00072, AA20G00084, AA20G00087, AA20G00100, AA20G00106, AA20G00127, AA20G00130, AA20G00134, AA216G00006, AA21G00021, AA21G00057, AA21G00092, AA21G00100, AA21G00123, AA21G00164, AA21G00165, AA21G00217, AA21G00225, AA21G00245, AA21G00280,
AA21G00284, AA21G00290, AA21G00295, AA21G00347, AA21G00427, AA21G00475, AA21G00476, AA21G00478, AA21G00482, AA21G00483, AA21G00560, AA21G00562, AA21G00569, AA224G00009, AA228G00020, AA22G00003, AA22G00023, AA22G00076, AA22G00112, AA23G00034, AA23G00049, AA23G00059, AA23G00089, AA24G00001, AA24G00047,
AA255G00004, AA25G00035, AA25G00040, AA25G00042, AA25G00052, AA25G00090, AA25G00092, AA25G00162, AA268G00004, AA26G00007, AA26G00015, AA26G00028, AA26G00040, AA26G00052, AA26G00087, AA26G00089, AA26G00092, AA26G00130, AA26G00131, AA26G00139, AA26G00161, AA26G00165, AA26G00213, AA26G00249, AA26G00262,
AA26G00318, AA26G00361, AA26G00378, AA26G00394, AA26G00410, AA26G00438, AA26G00463, AA26G00477, AA26G00479, AA26G00502, AA26G00537, AA26G00568, AA26G00575, AA26G00584, AA26G00595, AA26G00596, AA26G00604, AA26G00611, AA26G00619, AA26G00653, AA26G00656, AA26G00663, AA26G00666, AA26G00675, AA26G00712,
AA26G00744, AA26G00761, AA26G00771, AA26G00780, AA26G00788, AA26G00789, AA26G00815, AA271G00008, AA273G00001, AA27G00015, AA27G00017, AA27G00036, AA27G00044, AA27G00064, AA27G00198, AA288G00002, AA295G00001, AA296G00005, AA29G00042, AA29G00086, AA29G00099, AA29G00100, AA29G00102, AA29G00108, AA29G00111,
AA29G00127, AA29G00139, AA29G00156, AA29G00170, AA29G00204, AA29G00213, AA29G00214, AA29G00216, AA29G00220, AA29G00236, AA29G00245, AA29G00258, AA29G00278, AA29G00280, AA29G00281, AA29G00313, AA29G00315, AA29G00319, AA29G00336, AA2G00027, AA2G00035, AA2G00087, AA2G00102, AA2G00109, AA2G00150,
AA2G00188, AA2G00215, AA2G00218, AA2G00229, AA309G00004, AA30G00002, AA30G00004, AA30G00035, AA30G00057, AA30G00058, AA30G00072, AA30G00076, AA30G00077, AA30G00123, AA30G00175, AA30G00177, AA30G00182, AA30G00187, AA30G00275, AA30G00278, AA30G00285, AA30G00299, AA30G00307, AA30G00337, AA30G00365,
AA312G00001, AA314G00003, AA318G00006, AA31G00039, AA31G00041, AA31G00048, AA31G00053, AA31G00069, AA31G00095, AA31G00097, AA31G00098, AA31G00101, AA31G00106, AA31G00107, AA31G00113, AA31G00164, AA31G00165, AA31G00183, AA31G00215, AA31G00231, AA31G00233, AA31G00281, AA31G00282, AA31G00289, AA31G00290,
AA31G00299, AA31G00305, AA31G00341, AA31G00346, AA31G00353, AA31G00368, AA31G00379, AA31G00389, AA31G00407, AA31G00421, AA31G00425, AA31G00431, AA31G00433, AA31G00436, AA31G00437, AA31G00456, AA31G00539, AA31G00550, AA31G00551, AA31G00600, AA31G00603, AA31G00615, AA31G00640, AA31G00641, AA31G00645,
AA31G00659, AA31G00663, AA31G00664, AA31G00730, AA31G00740, AA31G00756, AA31G00764, AA31G00765, AA31G00779, AA31G00796, AA31G00816, AA31G00846, AA31G00851, AA31G00853, AA31G00860, AA31G00862, AA31G00863, AA31G00864, AA31G00877, AA31G00891, AA326G00006, AA32G00029, AA32G00099, AA32G00100, AA32G00101,
AA32G00119, AA32G00123, AA32G00187, AA32G00214, AA32G00215, AA32G00217, AA32G00218, AA32G00236, AA32G00238, AA32G00248, AA32G00310, AA32G00316, AA32G00345, AA32G00358, AA32G00368, AA32G00414, AA32G00485, AA32G00496, AA32G00519, AA32G00537, AA32G00600, AA32G00606, AA32G00611, AA32G00658, AA32G00723,
AA32G00726, AA32G00733, AA32G00743, AA32G00785, AA32G00814, AA32G00815, AA32G00816, AA32G00817, AA32G00818, AA32G00819, AA32G00820, AA32G00821, AA32G00822, AA32G00823, AA32G00854, AA32G00867, AA32G00927, AA32G00942, AA32G00973, AA32G00975, AA32G00989, AA32G00991, AA32G01017, AA32G01077, AA32G01086,
AA32G01123, AA32G01128, AA32G01180, AA32G01181, AA32G01182, AA32G01191, AA32G01192, AA32G01196, AA32G01203, AA32G01204, AA33G00034, AA33G00038, AA33G00058, AA33G00066, AA33G00069, AA33G00075, AA33G00087, AA33G00127, AA33G00128, AA33G00129, AA33G00136, AA33G00137, AA33G00142, AA33G00157, AA33G00181,
AA33G00185, AA33G00195, AA33G00224, AA33G00225, AA33G00247, AA33G00311, AA33G00319, AA33G00345, AA347G00005, AA34G00038, AA34G00049, AA35G00013, AA35G00015, AA35G00048, AA35G00049, AA35G00060, AA35G00074, AA35G00075, AA36G00029, AA36G00061, AA37G00051, AA37G00053, AA37G00091, AA37G00092, AA37G00098,
AA37G00143, AA37G00145, AA37G00178, AA37G00191, AA37G00192, AA380G00001, AA38G00014, AA38G00056, AA38G00075, AA38G00095, AA38G00096, AA394G00010, AA394G00011, AA39G00102, AA39G00132, AA39G00147, AA39G00159, AA39G00188, AA39G00198, AA39G00199, AA39G00251, AA39G00269, AA39G00329, AA39G00336, AA39G00367,
AA39G00368, AA39G00382, AA39G00435, AA39G00454, AA39G00455, AA39G00481, AA39G00500, AA39G00530, AA39G00556, AA39G00617, AA39G00658, AA39G00668, AA39G00669, AA39G00695, AA39G00713, AA39G00769, AA39G00780, AA39G00787, AA39G00793, AA39G00795, AA39G00806, AA3G00014, AA3G00015, AA3G00027, AA3G00077,
AA3G00085, AA3G00107, AA3G00111, AA3G00144, AA3G00180, AA3G00196, AA3G00258, AA3G00260, AA3G00282, AA40G00044, AA40G00055, AA40G00070, AA40G00085, AA40G00086, AA40G00129, AA40G00146, AA40G00155, AA40G00191, AA40G00207, AA40G00216, AA40G00218, AA40G00251, AA40G00254, AA40G00255, AA40G00289,
AA40G00292, AA40G00366, AA40G00375, AA40G00383, AA40G00399, AA40G00414, AA40G00472, AA40G00475, AA40G00476, AA40G00482, AA40G00486, AA40G00491, AA40G00495, AA40G00532, AA40G00586, AA40G00617, AA40G00618, AA40G00638, AA40G00660, AA41G00005, AA41G00006, AA41G00023, AA41G00051, AA428G00003, AA43G00001,
AA43G00002, AA43G00039, AA43G00080, AA44G00021, AA44G00025, AA44G00136, AA44G00143, AA44G00151, AA44G00152, AA44G00178, AA44G00182, AA44G00188, AA44G00223, AA44G00234, AA44G00252, AA44G00267, AA44G00275, AA44G00299, AA44G00302, AA44G00329, AA44G00337, AA44G00349, AA44G00350, AA44G00362, AA44G00363,
AA44G00379, AA44G00380, AA44G00412, AA44G00435, AA44G00449, AA44G00473, AA44G00475, AA44G00476, AA44G00477, AA44G00517, AA44G00565, AA44G00575, AA44G00578, AA44G00589, AA44G00603, AA44G00605, AA44G00622, AA44G00629, AA44G00634, AA44G00635, AA44G00636, AA44G00637, AA44G00638, AA44G00640, AA44G00646,
AA44G00647, AA44G00701, AA44G00704, AA44G00718, AA44G00719, AA44G00727, AA454G00003, AA455G00001, AA45G00033, AA468G00004, AA46G00016, AA46G00017, AA46G00051, AA46G00056, AA46G00058, AA46G00117, AA46G00135, AA46G00145, AA46G00219, AA476G00001, AA48G00019, AA4G00002, AA4G00003, AA4G00009, AA4G00038,
AA4G00063, AA4G00077, AA4G00078, AA4G00118, AA4G00135, AA4G00155, AA4G00156, AA4G00158, AA4G00160, AA4G00172, AA4G00174, AA4G00177, AA4G00181, AA4G00211, AA4G00232, AA4G00247, AA4G00248, AA4G00252, AA4G00263, AA4G00269, AA4G00276, AA4G00278, AA4G00279, AA4G00284, AA4G00296,
AA4G00299, AA50G00024, AA529G00004, AA52G00039, AA52G00057, AA534G00001, AA53G00004, AA53G00005, AA53G00007, AA53G00043, AA53G00182, AA53G00183, AA53G00184, AA53G00185, AA53G00208, AA53G00224, AA53G00231, AA53G00315, AA53G00316, AA53G00329, AA53G00360, AA53G00361, AA53G00417, AA53G00418, AA53G00428,
AA53G00447, AA53G00501, AA53G00519, AA53G00525, AA53G00538, AA53G00541, AA53G00560, AA53G00570, AA53G00572, AA53G00608, AA53G00615, AA53G00622, AA53G00624, AA53G00625, AA53G00630, AA53G00654, AA53G00657, AA53G00658, AA53G00692, AA53G00696, AA53G00704, AA53G00705, AA53G00734, AA53G00735, AA53G00747,
AA53G00771, AA53G00773, AA53G00782, AA53G00783, AA53G00807, AA53G00828, AA53G00850, AA53G00855, AA53G00857, AA53G00863, AA53G00871, AA53G00874, AA53G00876, AA53G00877, AA53G00900, AA53G00919, AA53G00922, AA53G00933, AA53G01029, AA53G01030, AA53G01057, AA53G01060, AA53G01093, AA53G01158, AA53G01175,
AA53G01258, AA53G01259, AA53G01260, AA53G01279, AA53G01280, AA53G01286, AA53G01335, AA53G01336, AA53G01401, AA53G01403, AA53G01406, AA54G00043, AA54G00045, AA54G00063, AA54G00085, AA54G00106, AA54G00123, AA54G00182, AA54G00190, AA54G00195, AA54G00246, AA54G00274, AA54G00312, AA54G00342, AA54G00404,
AA54G00422, AA558G00001, AA55G00047, AA55G00067, AA56G00004, AA56G00038, AA577G00001, AA57G00003, AA57G00025, AA57G00026, AA57G00027, AA57G00028, AA57G00133, AA57G00175, AA57G00199, AA57G00201, AA57G00213, AA57G00219, AA57G00243, AA57G00244, AA57G00248, AA57G00249, AA57G00284, AA57G00298, AA57G00351,
AA57G00355, AA57G00356, AA57G00382, AA57G00392, AA57G00432, AA57G00434, AA586G00001, AA5G00023, AA5G00039, AA5G00051, AA5G00058, AA5G00092, AA5G00116, AA5G00124, AA5G00156, AA5G00168, AA5G00243, AA5G00251, AA5G00286, AA60G00022, AA60G00023, AA60G00025, AA60G00026, AA60G00050, AA60G00051,
AA60G00062, AA60G00064, AA60G00082, AA60G00119, AA60G00121, AA60G00174, AA60G00175, AA60G00177, AA60G00193, AA60G00196, AA60G00198, AA60G00203, AA60G00238, AA60G00287, AA60G00291, AA616G00001, AA61G00018, AA61G00019, AA61G00045, AA61G00066, AA61G00067, AA61G00085, AA61G00086, AA61G00095, AA61G00152,
AA61G00153, AA61G00174, AA61G00189, AA61G00248, AA61G00251, AA61G00252, AA61G00279, AA61G00280, AA61G00291, AA61G00307, AA61G00334, AA61G00352, AA61G00429, AA61G00435, AA61G00436, AA61G00490, AA61G00522, AA61G00565, AA61G00580, AA61G00596, AA61G00609, AA61G00610, AA61G00615, AA61G00645, AA61G00670,
AA61G00689, AA62G00022, AA62G00025, AA62G00026, AA62G00027, AA62G00028, AA62G00029, AA62G00030, AA62G00031, AA62G00032, AA62G00033, AA62G00034, AA62G00035, AA62G00036, AA63G00003, AA63G00029, AA64G00008, AA65G00017, AA65G00028, AA65G00051, AA65G00083, AA65G00128, AA65G00152, AA65G00159, AA65G00183,
AA65G00198, AA65G00204, AA65G00210, AA65G00253, AA65G00257, AA65G00260, AA65G00277, AA65G00282, AA65G00295, AA65G00296, AA65G00325, AA65G00371, AA679G00001, AA67G00004, AA67G00009, AA688G00001, AA693G00002, AA69G00004, AA69G00028, AA6G00004, AA6G00060, AA6G00094, AA6G00095, AA6G00129, AA6G00137,
AA6G00255, AA6G00256, AA6G00270, AA6G00308, AA6G00320, AA6G00334, AA70G00004, AA70G00030, AA72G00018, AA74G00002, AA74G00004, AA74G00007, AA74G00013, AA74G00027, AA74G00031, AA75G00002, AA75G00048, AA77G00037, AA79G00010, AA79G00014, AA79G00032, AA79G00043, AA79G00044, AA7G00005, AA7G00014,
AA7G00018, AA7G00021, AA7G00039, AA7G00067, AA7G00084, AA7G00102, AA7G00115, AA7G00120, AA7G00122, AA7G00124, AA7G00144, AA80G00011, AA81G00003, AA81G00021, AA81G00022, AA81G00031, AA81G00033, AA81G00051, AA81G00064, AA83G00008, AA87G00006, AA87G00009, AA87G00034, AA87G00089, AA87G00091,
AA87G00098, AA87G00099, AA87G00127, AA87G00134, AA87G00225, AA87G00226, AA87G00229, AA87G00258, AA87G00292, AA87G00366, AA87G00374, AA87G00393, AA89G00003, AA89G00005, AA89G00020, AA89G00022, AA89G00032, AA8G00006, AA8G00008, AA8G00010, AA8G00036, AA8G00038, AA8G00040, AA8G00067, AA8G00088,
AA8G00093, AA8G00135, AA8G00177, AA8G00192, AA8G00218, AA8G00230, AA8G00231, AA8G00257, AA8G00258, AA8G00259, AA8G00280, AA8G00316, AA8G00327, AA8G00365, AA90G00033, AA91G00011, AA93G00030, AA93G00057, AA93G00085, AA93G00117, AA93G00120, AA93G00133, AA93G00134, AA93G00165, AA93G00175,
AA93G00205, AA93G00236, AA93G00247, AA93G00250, AA96G00022, AA96G00032, AA96G00059, AA96G00090, AA96G00120, AA96G00130, AA96G00160, AA97G00025, AA97G00036, AA99G00009, AA99G00016, AA9G00010, AA9G00063, AA9G00064, AA9G00085, AA9G00106, AA9G00123, AA9G00168, AA9G00205
